Organism: Oryza rufipogon. Proteins placed by automatic annotation (unreviewed entries).

Other members. Genes: ORUFI06G24420 (A0A0E0Q0U0), ORUFI07G20490 (A0A0E0QA88)

Pathway: tocopherol biosynthesis (cofactor biosynthesis) in Oryza rufipogon.
